Tricarboxylic acid cycle in Isoalcanivorax pacificus W11-5

Class: Carbohydrate metabolism. Proteins placed by automatic annotation (unreviewed entries).

Sub-pathway: isocitrate from oxaloacetate
Step 1 of 2: citrate synthase (unknown stereospecificity) (EC 2.3.3.16); citrate (Si)-synthase (EC 2.3.3.1). Genes: gltA (S7S_07975, A0A0B4XLM0)
  oxaloacetate + acetyl-CoA + H2O = citrate + CoA + H(+) [RHEA:16845]
Step 1 of 2: citrate synthase (unknown stereospecificity) (EC 2.3.3.16); citrate (Si)-synthase (EC 2.3.3.1); 2-methylcitrate synthase (EC 2.3.3.5). Genes: S7S_09565 (A0A0B4XNH8)
  oxaloacetate + acetyl-CoA + H2O = citrate + CoA + H(+) [RHEA:16845]
  propanoyl-CoA + oxaloacetate + H2O = (2S,3S)-2-methylcitrate + CoA + H(+) [RHEA:23780]
Step 2 of 2: aconitate hydratase (EC 4.2.1.3). Genes: S7S_05815 (A0A0B4XKG3)
  citrate = D-threo-isocitrate [RHEA:10336]
Step 2 of 2: aconitate hydratase (EC 4.2.1.3); 2-methylisocitrate dehydratase (EC 4.2.1.99). Genes: S7S_09935 (A0A0B4XJE2)
  citrate = D-threo-isocitrate [RHEA:10336]
  (2S,3R)-3-hydroxybutane-1,2,3-tricarboxylate = 2-methyl-cis-aconitate + H2O [RHEA:17941]

Sub-pathway: succinate from succinyl-CoA (ligase route)
Step 1 of 1: succinate--CoA ligase (ADP-forming) (EC 6.2.1.5); succinate--CoA ligase (GDP-forming) (EC 6.2.1.4). Genes: sucC (S7S_08015, A0A0B4XIH1), sucD (S7S_08020, A0A0B4XMX1)
  succinate + ATP + CoA = succinyl-CoA + ADP + phosphate [RHEA:17661]
  GTP + succinate + CoA = succinyl-CoA + GDP + phosphate [RHEA:22120]

Sub-pathway: fumarate from succinate (eukaryal route)
Step 1 of 1: succinate dehydrogenase (EC 1.3.5.1). Genes: sdhA (S7S_07990, A0A0B4XIG7)
  a quinone + succinate = fumarate + a quinol [RHEA:40523]

Sub-pathway: (S)-malate from fumarate
Step 1 of 1: fumarate hydratase (EC 4.2.1.2). Genes: fumC (S7S_18480, A0A0B4XUE3)
  (S)-malate = fumarate + H2O [RHEA:12460]

Not placed at a step:
Other members. Genes: S7S_07985 (A0A0B4XNH6)
